Organism: Actinomyces howellii. Proteins placed by automatic annotation (unreviewed entries).

Sub-pathway: 2-oxobutanoate from L-threonine
Step 1 of 1: threonine ammonia-lyase (EC 4.3.1.19). Genes: ilvA (NCTC11636_02202, A0A3S4V600)
  L-threonine = 2-oxobutanoate + NH4(+) [RHEA:22108]

Sub-pathway: 2-oxobutanoate from pyruvate
Step 1 of 3: (R)-citramalate synthase (EC 2.3.3.21). Genes: leuA_2 (NCTC11636_02621, A0A3S4UZI5)
  pyruvate + acetyl-CoA + H2O = (3R)-citramalate + CoA + H(+) [RHEA:19045]

Sub-pathway: L-isoleucine from 2-oxobutanoate
Step 1 of 4: acetolactate synthase (EC 2.2.1.6). Genes: ilvH (NCTC11636_02602, A0A3S4R5A8), ilvB1 (NCTC11636_02601, A0A448HK78)
  2 pyruvate + H(+) = (2S)-2-acetolactate + CO2 [RHEA:25249]
Step 2 of 4: ketol-acid reductoisomerase (NADP(+)) (EC 1.1.1.86); ketol-acid reductoisomerase [NAD(P)(+)] (EC 1.1.1.383). Genes: ilvC (NCTC11636_02603, A0A3S4UZH5)
  (2R)-2,3-dihydroxy-3-methylbutanoate + NADP(+) = (2S)-2-acetolactate + NADPH + H(+) [RHEA:22068]
  (2R,3R)-2,3-dihydroxy-3-methylpentanoate + NADP(+) = (S)-2-ethyl-2-hydroxy-3-oxobutanoate + NADPH + H(+) [RHEA:13493]
Step 3 of 4: dihydroxy-acid dehydratase (EC 4.2.1.9). Genes: ilvD (NCTC11636_02194, A0A3S4RC42)
  (2R,3R)-2,3-dihydroxy-3-methylpentanoate = (S)-3-methyl-2-oxopentanoate + H2O [RHEA:27694]
  (2R)-2,3-dihydroxy-3-methylbutanoate = 3-methyl-2-oxobutanoate + H2O [RHEA:24809]
Step 4 of 4: branched-chain-amino-acid transaminase (EC 2.6.1.42). Genes: ilvE (NCTC11636_02605, A0A448HK97)
  L-isoleucine + 2-oxoglutarate = (S)-3-methyl-2-oxopentanoate + L-glutamate [RHEA:24801]
  L-leucine + 2-oxoglutarate = 4-methyl-2-oxopentanoate + L-glutamate [RHEA:18321]
  L-valine + 2-oxoglutarate = 3-methyl-2-oxobutanoate + L-glutamate [RHEA:24813]

Pathway: L-isoleucine biosynthesis (amino-acid biosynthesis) in Actinomyces howellii.
